# Lipopolysaccharide biosynthesis - Pseudomonas parafulva
KEGG pathway ppv00540
Organism: Pseudomonas parafulva (Prokaryotes > Bacteria > other Gammaproteobacteria > Pseudomonas)
Derived from the reference map by orthology, which does not show that the pathway is active here.
Class: Metabolism > Glycan biosynthesis and metabolism

KDO2-lipid A biosynthesis, Raetz pathway, LpxL-LpxM type (module M00060, partly present)
1. UDP-N-acetyl-alpha-D-glucosamine => UDP-3-O-(3-hydroxytetradecanoyl)-N-acetylglucosamine. (3R)-3-Hydroxytetradecanoyl-[acyl-carrier protein] + UDP-N-acetyl-alpha-D-glucosamine <=> Acyl-carrier protein + UDP-3-O-(3-hydroxytetradecanoyl)-N-acetylglucosamine (R04567, EC 2.3.1.129). Catalysed by UDP-N-acetylglucosamine acyltransferase: NJ69_12810.
2. UDP-3-O-(3-hydroxytetradecanoyl)-N-acetylglucosamine => UDP-3-O-(3-hydroxytetradecanoyl)-D-glucosamine. UDP-3-O-(3-hydroxytetradecanoyl)-N-acetylglucosamine + H2O <=> UDP-3-O-(3-hydroxytetradecanoyl)-D-glucosamine + Acetate (R04587, EC 3.5.1.108). Catalysed by UDP-3-O-[3-hydroxymyristoyl] N-acetylglucosamine deacetylase: NJ69_13560.
3. UDP-3-O-(3-hydroxytetradecanoyl)-D-glucosamine => UDP-2,3-bis(3-hydroxytetradecanoyl)glucosamine. UDP-3-O-(3-hydroxytetradecanoyl)-D-glucosamine + (3R)-3-Hydroxytetradecanoyl-[acyl-carrier protein] <=> UDP-2,3-bis(3-hydroxytetradecanoyl)glucosamine + Acyl-carrier protein (R04550, EC 2.3.1.191). Catalysed by UDP-3-O-[3-hydroxymyristoyl] glucosamine N-acyltransferase: NJ69_12820.
4. UDP-2,3-bis(3-hydroxytetradecanoyl)glucosamine => Lipid X. UDP-2,3-bis(3-hydroxytetradecanoyl)glucosamine + H2O <=> UMP + Lipid X (R04549, EC 3.6.1.54). Catalysed by UDP-2,3-diacylglucosamine hydrolase: NJ69_06300.
5. UDP-2,3-bis(3-hydroxytetradecanoyl)glucosamine + Lipid X => Lipid A disaccharide. UDP-2,3-bis(3-hydroxytetradecanoyl)glucosamine + Lipid X <=> UDP + Lipid A disaccharide (R04606, EC 2.4.1.182). Catalysed by lipid-A-disaccharide synthase: NJ69_12805.
6. Lipid A disaccharide => 2,3,2'3'-Tetrakis(3-hydroxytetradecanoyl)-D-glucosaminyl-1,6-beta-D-glucosamine 1,4'-bisphosphate. ATP + Lipid A disaccharide <=> ADP + 2,3,2'3'-Tetrakis(3-hydroxytetradecanoyl)-D-glucosaminyl-1,6-beta-D-glucosamine 1,4'-bisphosphate (R04657, EC 2.7.1.130). Catalysed by tetraacyldisaccharide 4'-kinase: NJ69_03680.
7. 2,3,2'3'-Tetrakis(3-hydroxytetradecanoyl)-D-glucosaminyl-1,6-beta-D-glucosamine 1,4'-bisphosphate => 3-Deoxy-D-manno-octulosonyl-lipid IV(A). 2,3,2'3'-Tetrakis(3-hydroxytetradecanoyl)-D-glucosaminyl-1,6-beta-D-glucosamine 1,4'-bisphosphate + CMP-3-deoxy-D-manno-octulosonate <=> 3-Deoxy-D-manno-octulosonyl-lipid IV(A) + CMP (R04658, EC 2.4.99.12). Catalysed by 3-deoxy-D-manno-octulosonic-acid transferase: NJ69_21260.
8. 3-Deoxy-D-manno-octulosonyl-lipid IV(A) => KDO2-lipid IVA. 3-Deoxy-D-manno-octulosonyl-lipid IV(A) + CMP-3-deoxy-D-manno-octulosonate <=> KDO2-lipid IVA + CMP (R05074, EC 2.4.99.13). Catalysed by 3-deoxy-D-manno-octulosonic-acid transferase: NJ69_21260.
9. KDO2-lipid IVA => Lauroyl-KDO2-lipid IV(A). Dodecanoyl-[acyl-carrier protein] + KDO2-lipid IVA <=> Lauroyl-KDO2-lipid IV(A) + Acyl-carrier protein (R05146, EC 2.3.1.241). Catalysed by Kdo2-lipid IVA lauroyltransferase/acyltransferase: NJ69_18810, NJ69_11955.
10. Lauroyl-KDO2-lipid IV(A) => KDO2-lipid A. Reaction R05075. No gene is listed for this step.

Further reactions
* 1-Dephospho-KDO2-lipid A => 1-PEtN-KDO2-lipid A. Phosphatidylethanolamine + 1-Dephospho-KDO2-lipid A <=> Diacylglycerol + 1-PEtN-KDO2-lipid A (R12202, EC 2.7.8.43). Catalysed by lipid A ethanolaminephosphotransferase: NJ69_02880.
* Undecaprenyl phosphate alpha-L-Ara4N + 2,3,2'3'-Tetrakis(3-hydroxytetradecanoyl)-D-glucosaminyl-1,6-beta-D-glucosamine 1,4'-bisphosphate => Lipid IIA. Undecaprenyl phosphate alpha-L-Ara4N + 2,3,2'3'-Tetrakis(3-hydroxytetradecanoyl)-D-glucosaminyl-1,6-beta-D-glucosamine 1,4'-bisphosphate <=> Lipid IIA + di-trans,poly-cis-Undecaprenyl phosphate (R09773, EC 2.4.2.43). Catalysed by 4-amino-4-deoxy-L-arabinose transferase: NJ69_08685.
* Lipid IVB => Deacyl-lipid IVB. Lipid IVB + H2O <=> Deacyl-lipid IVB + (R)-3-Hydroxymyristic acid (R12198, EC 3.1.1.-). Catalysed by lipid A 3-O-deacylase: NJ69_08220.
* Undecaprenyl phosphate alpha-L-Ara4N + Lipid IVB => Lipid IIB. Undecaprenyl phosphate alpha-L-Ara4N + Lipid IVB <=> Lipid IIB + di-trans,poly-cis-Undecaprenyl phosphate (R12207, EC 2.4.2.43). Catalysed by 4-amino-4-deoxy-L-arabinose transferase: NJ69_08685.
* 2,3,2'3'-Tetrakis(3-hydroxytetradecanoyl)-D-glucosaminyl-1,6-beta-D-glucosamine 1,4'-bisphosphate => Deacyl-lipid IVA. 2,3,2'3'-Tetrakis(3-hydroxytetradecanoyl)-D-glucosaminyl-1,6-beta-D-glucosamine 1,4'-bisphosphate + H2O <=> Deacyl-lipid IVA + (R)-3-Hydroxymyristic acid (R12199, EC 3.1.1.-). Catalysed by lipid A 3-O-deacylase: NJ69_08220.
* Undecaprenyl phosphate alpha-L-Ara4N + KDO2-lipid A => alpha-Kdo-(2->4)-alpha-Kdo-(2->6)-[4-P-L-Ara4N]-lipid A. KDO2-lipid A + Undecaprenyl phosphate alpha-L-Ara4N <=> alpha-Kdo-(2->4)-alpha-Kdo-(2->6)-[4-P-L-Ara4N]-lipid A + di-trans,poly-cis-Undecaprenyl phosphate (R09781, EC 2.4.2.43). Catalysed by 4-amino-4-deoxy-L-arabinose transferase: NJ69_08685.
* KDO2-lipid A => KDO2-lipid A 1-(2-aminoethyl diphosphate). Phosphatidylethanolamine + KDO2-lipid A <=> Diacylglycerol + KDO2-lipid A 1-(2-aminoethyl diphosphate) (R11555, EC 2.7.8.43). Catalysed by lipid A ethanolaminephosphotransferase: NJ69_02880.
* KDO2-lipid A 1-(2-aminoethyl diphosphate) => KDO2-lipid A 1,4'-bis(2-aminoethyl diphosphate). Phosphatidylethanolamine + KDO2-lipid A 1-(2-aminoethyl diphosphate) <=> Diacylglycerol + KDO2-lipid A 1,4'-bis(2-aminoethyl diphosphate) (R11557, EC 2.7.8.43). Catalysed by lipid A ethanolaminephosphotransferase: NJ69_02880.
* KDO2-lipid A => (S)-2-Hydroxymyristate-modified lipid A. KDO2-lipid A + 2-Oxoglutarate + Oxygen <=> (S)-2-Hydroxymyristate-modified lipid A + Succinate + CO2 (R12210, EC 1.14.11.-). Catalysed by beta-hydroxylase: NJ69_03020, NJ69_06790.
* D-Arabinose 5-phosphate => 3-Deoxy-D-manno-octulosonate 8-phosphate. 3-Deoxy-D-manno-octulosonate 8-phosphate + Orthophosphate <=> Phosphoenolpyruvate + D-Arabinose 5-phosphate + H2O (R03254, EC 2.5.1.55). Catalysed by 2-dehydro-3-deoxyphosphooctonate aldolase (KDO 8-P synthase): NJ69_12775.
* 3-Deoxy-D-manno-octulosonate 8-phosphate => 3-Deoxy-D-manno-octulosonate. 3-Deoxy-D-manno-octulosonate 8-phosphate + H2O <=> 3-Deoxy-D-manno-octulosonate + Orthophosphate (R03350, EC 3.1.3.45). Catalysed by 3-deoxy-D-manno-octulosonate 8-phosphate phosphatase (KDO 8-P phosphatase): NJ69_01390.
* 3-Deoxy-D-manno-octulosonate => CMP-3-deoxy-D-manno-octulosonate. CTP + 3-Deoxy-D-manno-octulosonate <=> Diphosphate + CMP-3-deoxy-D-manno-octulosonate (R03351, EC 2.7.7.38). Catalysed by 3-deoxy-manno-octulosonate cytidylyltransferase (CMP-KDO synthetase): NJ69_03690.
* Sedoheptulose 7-phosphate <=> D-glycero-beta-D-manno-Heptose 7-phosphate (R05645, EC 5.3.1.28). Catalysed by D-sedoheptulose 7-phosphate isomerase: NJ69_13655.
* D-glycero-beta-D-manno-Heptose 7-phosphate => D-glycero-beta-D-manno-Heptose 1,7-bisphosphate. ATP + D-glycero-beta-D-manno-Heptose 7-phosphate <=> ADP + D-glycero-beta-D-manno-Heptose 1,7-bisphosphate (R05646, EC 2.7.1.167). Catalysed by D-beta-D-heptose 7-phosphate kinase / D-beta-D-heptose 1-phosphate adenosyltransferase: NJ69_21230.
* D-glycero-beta-D-manno-Heptose 1,7-bisphosphate => D-glycero-beta-D-manno-Heptose 1-phosphate. D-glycero-beta-D-manno-Heptose 1,7-bisphosphate + H2O <=> D-glycero-beta-D-manno-Heptose 1-phosphate + Orthophosphate (R05647, EC 3.1.3.82). Catalysed by D-glycero-D-manno-heptose 1,7-bisphosphate phosphatase: NJ69_18830.
* D-glycero-beta-D-manno-Heptose 1-phosphate => ADP-D-glycero-beta-D-manno-heptose. ATP + D-glycero-beta-D-manno-Heptose 1-phosphate <=> Diphosphate + ADP-D-glycero-beta-D-manno-heptose (R05644, EC 2.7.7.70). Catalysed by D-beta-D-heptose 7-phosphate kinase / D-beta-D-heptose 1-phosphate adenosyltransferase: NJ69_21230.
* Sedoheptulose 7-phosphate <=> D-glycero-alpha-D-manno-Heptose 7-phosphate (R09769, EC 5.3.1.28). Catalysed by D-sedoheptulose 7-phosphate isomerase: NJ69_13655.
* D-glycero-alpha-D-manno-Heptose 1,7-bisphosphate => D-glycero-alpha-D-manno-Heptose 1-phosphate. D-glycero-alpha-D-manno-Heptose 1,7-bisphosphate + H2O <=> D-glycero-alpha-D-manno-Heptose 1-phosphate + Orthophosphate (R09771, EC 3.1.3.83). Catalysed by D-glycero-D-manno-heptose 1,7-bisphosphate phosphatase: NJ69_18830.
* Octadecanoyl-[acyl-carrier protein] + H. pylori KDO2-lipid IVA <=> Stearoyl-KDO2-lipid IVA + Acyl-carrier protein (R12193, EC 2.3.1.-). Catalysed by Kdo2-lipid IVA lauroyltransferase/acyltransferase: NJ69_18810, NJ69_11955.
* D-Arabinose 5-phosphate <=> D-Ribulose 5-phosphate (R01530, EC 5.3.1.13). Catalysed by arabinose-5-phosphate isomerase: NJ69_01395.
* 3-Deoxy-D-manno-octulosonyl-lipid IV(A) + CMP-3-deoxy-D-manno-octulosonate <=> Di[3-deoxy-D-manno-octulosonyl]-lipid IV(A) + CMP (R06285, EC 2.4.99.13). Catalysed by 3-deoxy-D-manno-octulosonic-acid transferase: NJ69_21260.

Other genes on the map
* NJ69_16860: ADP-heptose--LPS heptosyltransferase [K02841; EC 2.4.99.23]
* NJ69_16865: ADP-heptose--LPS heptosyltransferase [K02843; EC 2.4.99.24]
* NJ69_16850: heptose kinase [K02848; EC 2.7.1.235]
* NJ69_16855: glucosyltransferase I RfaG [K02844; EC 2.4.1.-]
